Organism: Methylocystis bryophila. Proteins placed by automatic annotation (unreviewed entries).

Sub-pathway: CoA from (R)-pantothenate
Step 1 of 5: pantothenate kinase (EC 2.7.1.33). Genes: coaA (B1812_01280, A0A1W6MQP4)
  (R)-pantothenate + ATP = (R)-4'-phosphopantothenate + ADP + H(+) [RHEA:16373]
Step 3 of 5: phosphopantothenoylcysteine decarboxylase (EC 4.1.1.36); phosphopantothenate--cysteine ligase (CTP) (EC 6.3.2.5). Genes: coaBC (B1812_06155, A0A1W6N0X3)
  N-[(R)-4-phosphopantothenoyl]-L-cysteine + H(+) = (R)-4'-phosphopantetheine + CO2 [RHEA:16793]
  (R)-4'-phosphopantothenate + L-cysteine + CTP = N-[(R)-4-phosphopantothenoyl]-L-cysteine + CMP + diphosphate + H(+) [RHEA:19397]
Step 4 of 5: pantetheine-phosphate adenylyltransferase (EC 2.7.7.3). Genes: coaD (B1812_11415, A0A1W6N186)
  (R)-4'-phosphopantetheine + ATP + H(+) = 3'-dephospho-CoA + diphosphate [RHEA:19801]
Step 5 of 5: dephospho-CoA kinase (EC 2.7.1.24). Genes: coaE (B1812_09875, A0A1W6MUP8)
  3'-dephospho-CoA + ATP = ADP + CoA + H(+) [RHEA:18245]

Pathway: coenzyme A biosynthesis (cofactor biosynthesis) in Methylocystis bryophila.
